N-acetylmuramate degradation in Flavobacterium pallidum

Class: Amino-sugar metabolism. Proteins placed by automatic annotation (unreviewed entries).

Member: N-acetylmuramic acid 6-phosphate etherase (EC 4.2.1.126). Genes: murQ (HYN49_12140, A0A2S1SJM2)
  N-acetyl-D-muramate 6-phosphate + H2O = N-acetyl-D-glucosamine 6-phosphate + (R)-lactate [RHEA:26410]
